glycerol degradation to butanol in Chlorella ohadii
Subsystem of Chlorella Ohadii GEM (fayazsoleymani/c_ohadii_GEM), a genome-scale metabolic model of Chlorella ohadii. It holds 7 reactions and 13 genes.
The model file names no subsystems; reactions are grouped by the subsystem or pathway that their identifiers have in BiGG, VMH, KEGG or MetaCyc, so a group may be only a fragment of its pathway.

reaction | equation | compartment | EC | gene rule | PMID
PHOSGLYPHOS-RXN: phosphoglycerate kinase;3-phosphoglycerate kinase | ATP + 3-phospho-D-glycerate => 3-phospho-D-glyceroyl phosphate + ADP | chloroplast | 2.7.2.3 | KAI7844575.1 or KAI7841103.1 | -
dRXN_TRIOSEPISOMERIZATION-RXN_CHLOROPLAST: triosephosphate isomerase;D-glyceraldehyde-3-phosphate aldose-ketose-isomerase;triose phosphate isomerase;triose-phosphate isomerase | D-glyceraldehyde 3-phosphate => glycerone phosphate | chloroplast | - | KAI7844483.1 or KAI7844482.1 or KAI7837786.1 | -
dRXN_TRIOSEPISOMERIZATION-RXN_MITOCHONDRION: triosephosphate isomerase;D-glyceraldehyde-3-phosphate aldose-ketose-isomerase;triose phosphate isomerase;triose-phosphate isomerase_mitochondrion | D-glyceraldehyde 3-phosphate => glycerone phosphate | mitochondrion | - | KAI7837786.1 | -
GAPOXNPHOSPHN-RXN_r: glyceraldehyde-3-phosphate dehydrogenase;NAD-dependent glyceraldehyde-3-phosphate dehydrogenase;glyceraldehyde 3-phosphate dehydrogenase;NAD+-dependent glyceraldehyde-3-phosphate dehydrogenase | 3-phospho-D-glyceroyl phosphate + NADH + H+ => NAD+ + phosphate + D-glyceraldehyde 3-phosphate | cytoplasm | 1.2.1.12 | KAI7835402.1 or KAI7839438.1 or KAI7837751.1 or KAI7835403.1 | -
dRXN_TRIOSEPISOMERIZATION-RXN_CYTOPLASM: triosephosphate isomerase;D-glyceraldehyde-3-phosphate aldose-ketose-isomerase;triose phosphate isomerase;triose-phosphate isomerase_cytoplasm | D-glyceraldehyde 3-phosphate => glycerone phosphate | cytoplasm | - | KAI7844483.1 or KAI7844482.1 | -
2PGADEHYDRAT-RXN_r: phosphoglycerate enolase;phosphopyruvate hydratase | phosphoenolpyruvate + H2O => 2-phospho-D-glycerate | cytoplasm | 4.2.1.11 | KAI7836164.1 | -
arm_3PGAREARR-RXN: 2,3-bisphosphoglycerate-independent phosphoglycerate mutase;2,3-bisphosphoglycerate-dependent phosphoglycerate mutase;cofactor-independent phosphoglycerate mutase | 2-phospho-D-glycerate [cytoplasm] => pmet_3PGAREARR-RXN [0] | several | 5.4.2.12 | KAI7842857.1 or KAI7837955.1 or KAI7845742.1 | -

Genes: KAI7844575.1, KAI7841103.1, KAI7844483.1, KAI7844482.1, KAI7837786.1, KAI7842857.1, KAI7837955.1, KAI7845742.1, KAI7835402.1, KAI7839438.1, KAI7837751.1, KAI7835403.1, KAI7836164.1